Organism: Amycolatopsis vancoresmycina DSM 44592. Proteins placed by automatic annotation (unreviewed entries).

Sub-pathway: isopentenyl diphosphate from 1-deoxy-D-xylulose 5-phosphate
Step 1 of 6: 1-deoxy-D-xylulose-5-phosphate reductoisomerase (EC 1.1.1.267). Genes: dxr (H480_02926, R1GFU3)
  2-C-methyl-D-erythritol 4-phosphate + NADP(+) = 1-deoxy-D-xylulose 5-phosphate + NADPH + H(+) [RHEA:13717]
Step 3 of 6: 4-(cytidine 5'-diphospho)-2-C-methyl-D-erythritol kinase (EC 2.7.1.148). Genes: ispE (H480_05829, R1GE53)
  4-CDP-2-C-methyl-D-erythritol + ATP = 4-CDP-2-C-methyl-D-erythritol 2-phosphate + ADP + H(+) [RHEA:18437]
Step 4 of 6: 2-C-methyl-D-erythritol 2,4-cyclodiphosphate synthase (EC 4.6.1.12). Genes: H480_33103 (R1HKT7)
  4-CDP-2-C-methyl-D-erythritol 2-phosphate = 2-C-methyl-D-erythritol 2,4-cyclic diphosphate + CMP [RHEA:23864]
Step 5 of 6: (E)-4-hydroxy-3-methylbut-2-enyl-diphosphate synthase (flavodoxin) (EC 1.17.7.3). Genes: ispG (H480_02941, R1II11)
  (2E)-4-hydroxy-3-methylbut-2-enyl diphosphate + oxidized [flavodoxin] + H2O + 2 H(+) = 2-C-methyl-D-erythritol 2,4-cyclic diphosphate + reduced [flavodoxin] [RHEA:43604]
Step 6 of 6: 4-hydroxy-3-methylbut-2-enyl diphosphate reductase (EC 1.17.7.4). Genes: ispH (H480_14667, R1IBG5)
  dimethylallyl diphosphate + 2 oxidized [2Fe-2S]-[ferredoxin] + H2O = (2E)-4-hydroxy-3-methylbut-2-enyl diphosphate + 2 reduced [2Fe-2S]-[ferredoxin] + 2 H(+) [RHEA:24825]
  isopentenyl diphosphate + 2 oxidized [2Fe-2S]-[ferredoxin] + H2O = (2E)-4-hydroxy-3-methylbut-2-enyl diphosphate + 2 reduced [2Fe-2S]-[ferredoxin] + 2 H(+) [RHEA:24488]

Pathway: isopentenyl diphosphate biosynthesis via DXP pathway (isoprenoid biosynthesis) in Amycolatopsis vancoresmycina DSM 44592.
